Organism: Corynebacterium canis. Proteins placed by automatic annotation (unreviewed entries).

Sub-pathway: L-serine from 3-phospho-D-glycerate
Step 1 of 3: phosphoglycerate dehydrogenase (EC 1.1.1.95); 2-oxoglutarate reductase (EC 1.1.1.399). Genes: FRX94_01650 (A0A5C5USA0)
  (2R)-3-phosphoglycerate + NAD(+) = 3-phosphooxypyruvate + NADH + H(+) [RHEA:12641]
  (R)-2-hydroxyglutarate + NAD(+) = 2-oxoglutarate + NADH + H(+) [RHEA:49612]
Step 2 of 3: phosphoserine transaminase (EC 2.6.1.52). Genes: serC (FRX94_04805, A0A5C5UL23)
  O-phospho-L-serine + 2-oxoglutarate = 3-phosphooxypyruvate + L-glutamate [RHEA:14329]
  4-(phosphooxy)-L-threonine + 2-oxoglutarate = (R)-3-hydroxy-2-oxo-4-phosphooxybutanoate + L-glutamate [RHEA:16573]
Step 3 of 3: phosphoserine phosphatase (EC 3.1.3.3). Genes: serB (FRX94_07060, A0A5C5UGR8)
  O-phospho-D-serine + H2O = D-serine + phosphate [RHEA:24873]
  O-phospho-L-serine + H2O = L-serine + phosphate [RHEA:21208]

Pathway: L-serine biosynthesis (amino-acid biosynthesis) in Corynebacterium canis.
